Betaine biosynthesis via choline pathway in Nonomuraea turkmeniaca

Class: Amine and polyamine biosynthesis. Proteins placed by automatic annotation (unreviewed entries).

Sub-pathway: betaine aldehyde from choline (cytochrome c reductase route)
Step 1 of 1: choline dehydrogenase (EC 1.1.99.1). Genes: betA (ETD86_32275, A0A5S4F905)
  choline + A = betaine aldehyde + AH2 [RHEA:17433]
